EMBL GEMs Treponema primitia ZAS 2: genome-scale metabolic model of Treponema primitia ZAS 2
Built automatically with CarveMe from the RefSeq genome (Machado et al. 2018, PMID 30192979).

The model has 1426 reactions, 1100 metabolites and 629 genes. Metabolites by compartment: cytosol 743, periplasm 194, extracellular space 163.
The model file names no subsystems; reactions are grouped by the subsystem or pathway that their identifiers have in BiGG, VMH, KEGG or MetaCyc, so a group may be only a fragment of its pathway.

Subsystems (reactions, genes):
- Exchange and demand reactions: 164, 0
- Cell Envelope Biosynthesis: 110, 32
- Transport, Inner Membrane: 103, 46
- Nucleotide Salvage Pathway: 103, 40
- Cofactor and Prosthetic Group Biosynthesis: 94, 63
- Glycerophospholipid metabolism: 90, 10
- Transport, Outer Membrane Porin: 81, 3
- Alternate Carbon Metabolism: 79, 64
- Transport: 62, 94
- Membrane Lipid Metabolism: 32, 14
- Arginine and proline metabolism: 28, 19
- Inorganic Ion Transport and Metabolism: 28, 24
- Murein Recycling: 27, 20
- Transport, extracellular: 27, 8
- Purine and Pyrimidine Biosynthesis: 23, 24
- Tyrosine, Tryptophan, and Phenylalanine Metabolism: 22, 20
- Glycolysis / Gluconeogenesis: 21, 23
- Reactions with no subsystem: 19, 20
- Transport, Outer Membrane: 18, 7
- Methionine Metabolism: 18, 11
- Valine, leucine, and isoleucine metabolism: 14, 13
- Cysteine Metabolism: 13, 16
- Amino Acid Metabolism: 11, 7
- Citric Acid Cycle: 11, 14
- Histidine metabolism: 11, 11
- Threonine and Lysine Metabolism: 11, 12
- Murein Biosynthesis: 11, 6
- Pyruvate metabolism: 9, 8
- Glycine and Serine Metabolism: 8, 9
- Pentose phosphate pathway: 8, 9
- Energy Metabolism: 8, 12
- Amino acids and related molecules: 6, 5
- Nucleotides and nucleic acids: 5, 1
- Galactose metabolism: 5, 1
- Alanine and Aspartate Metabolism: 5, 9
- Nitrogen metabolism: 5, 4
- Pyrimidine metabolism: 5, 6
- Folate Metabolism: 5, 4
- Anaplerotic Reactions: 5, 6
- NAD Metabolism: 5, 4
- Carbohydrates and related molecules: 4, 2
- 4 hydroxyphenylacetate catabolism: 4, 0
- Fatty Acid Metabolism: 4, 0
- Aromatic Acid Breakdown: 3, 2
- Lysine biosynthesis: 3, 2
- Nucleotide Metabolism: 3, 3
- Methylglyoxal Metabolism: 3, 4
- Wood Ljungadhl Pathway: 3, 10
- Pyrimidine catabolism: 3, 2
- Fructose and mannose metabolism: 3, 3
- Oxidative Phosphorylation: 3, 3
- Putative Transporters: 3, 2
- Central Metabolism: 3, 3
- Mannan Metabolism: 3, 1
- Lipids: 2, 1
- Fatty Acid Degradation: 2, 1
- Nucleotides: 2, 3
- TCA cycle: 2, 1
- Tryptophan metabolism: 2, 3
- Aromatic Compound degradation: 2, 0
- Alternate Carbon and Nitrogen source, Amines and Polyamines Metabolism: 2, 0
- Starch and sucrose metabolism: 2, 2
- Butanoate metabolism: 2, 1
- Aromatic Compounds Degradation, Toluene Pathway: 2, 2
- Folate biosynthesis: 2, 0
- Polyprenyl Metabolism: 2, 1
- Xylan Metabolism: 2, 1
- Glutamate metabolism: 2, 3
- Vitamins and Cofactor Biosynthesis: 2, 2
- Biomass and maintenance functions: 2, 3
- Pentose and glucuronate interconversions: 2, 1
- Glycine, serine, alanine, and threonine metabolism: 2, 1
- Urea cycle and metabolism of amino groups: 1, 0
- Aminosugars metabolism: 1, 0
- Riboflavin metabolism: 1, 1
- Propanoate metabolism: 1, 1
- Thiamine metabolism: 1, 0
- IMP Biosynthesis: 1, 1
- Glycerolipid metabolism: 1, 2
- Phenylalanine, tyrosine and tryptophan biosynthesis: 1, 2
- Sulfur metabolism: 1, 1
- Coenzymes and prosthetic groups: 1, 1
- Cellulose Metabolism: 1, 1
- Other Amino Acid Metabolism: 1, 1
- Transport, ABC system: 1, 0
- Fatty acid activation: 1, 1
- Phosphate and sulfur: 1, 0
- Membrane bioenergetics: 1, 1
- Glyoxylate and dicarboxylate metabolism: 1, 0
- Calvin cycle/Pentose phosphate pathway: 1, 0
- Glutathione metabolism: 1, 1
- Nitrite metabolism: 1, 1
- Photosynthesis: 1, 1
- Inositol phosphate metabolism: 1, 0
- Nicotinate and nicotinamide metabolism: 1, 1
- Purine metabolism: 1, 1
- Nitrate Reduction Pathway: 1, 3
- Tyrosine metabolism: 1, 1
- Photorespiration/Glyoxylate Degredation: 1, 1
- Respiration: 1, 1
- Secondary transporters: 1, 1
- Oxidoreduction of electron transfer metabolites: 1, 0
- Sulfur Cysteine and methionine metabolism: 1, 0
- Lipopolysaccharide biosynthesis: 1, 1
- Cofactor and Prosthetic Group Metabolism: 1, 1
- ATP-driven transport: 1, 8
- Aminosugar metabolism: 1, 0

Biomass reaction Biomass reaction: 0.000215957 10-Formyltetrahydrofolate + 0.497466 L-Alanine + 0.000215957 S-Adenosyl-L-methionine + 0.286451 L-Arginine + 0.233442 L-Asparagine + 0.233442 L-Aspartate + 52.4155 ATP + 0.00504062 Calcium + 0.00504062 Chloride + 0.000557809 Coenzyme A + 9.68419e-05 Co2+ + 0.129292 CTP + 0.000686609 Cu2+ + 0.0886878 L-Cysteine + 0.0253397 DATP + 0.0261638 DCTP + 0.0261638 DGTP + 0.0253397 DTTP + 0.000215957 Flavin adenine dinucleotide oxidized + 0.00650293 Fe2+ + 0.00756142 Fe3+ + 0.254849 L-Glutamine + 0.254849 L-Glutamate + 0.59329 Glycine + 0.208303 GTP + 47.0666 H2O + 0.0917461 L-Histidine + 0.281354 L-Isoleucine + 0.189029 Potassium + 0.436303 L-Leucine + 0.332324 L-Lysine + 0.148832 L-Methionine + 0.00840103 Magnesium + 0.000215957 5,10-Methylenetetrahydrofolate + 0.000669178 Mn2+ + 9.68419e-05 Menaquinol 8 + 0.00177318 Nicotinamide adenine dinucleotide + 0.000432883 Nicotinamide adenine dinucleotide phosphate + 0.179414 L-Phenylalanine + 0.214074 L-Proline + 0.000215957 Pyridoxal 5'-phosphate + 0.000215957 Riboflavin + 0.208977 L-Serine + 0.004201 Sulfate + 0.000215957 5,6,7,8-Tetrahydrofolate + 0.000215957 Thiamine diphosphate + 0.245675 L-Threonine + 0.0550478 L-Tryptophan + 0.133541 L-Tyrosine + 0.0968419 Undecaprenyl-diphospho-N-acetylmuramoyl-(N-acetylglucosamine)-L-ala-D-glu-meso-2,6-diaminopimeloyl-D-ala-D-ala + 0.139553 UTP + 0.409798 L-Valine + 0.000330231 Zinc => 52.2462 ADP + 52.2462 H+ + 52.242 Phosphate + 0.749462 Diphosphate